# Vesicle trafficking > exocytic trafficking > secretory vesicle trafficking > membrane trafficking factor (GFS9)

Organism: Brachypodium distachyon
Source: MapMan bin assignment (PLAZA 5.0)

Genes assigned to this bin (1):
- LOC100843426 (protein TRANSPARENT TESTA 9)

Identifier: 22.5.3.1
Parent bin: Vesicle trafficking > exocytic trafficking > secretory vesicle trafficking
